Organism: Carica papaya
Source: PapayaCyc enzyme list, placed on PMN pathways by enzyme name (computationally predicted pathway/genome database)

Steps:
1. 4 H2O + GTP => 3 H+ + 2 phosphate + 2,5-diamino-6-(5-phospho-D-ribosylamino)pyrimidin-4(3H)-one + formate (EC 3.5.4.25)
   enzyme: GTP cyclohydrolase II, encoded by EVM.TU.SUPERCONTIG_252.19, EVM.TU.SUPERCONTIG_42.25, EVM.TU.SUPERCONTIG_55.69
2. H+ + H2O + 2,5-diamino-6-(5-phospho-D-ribosylamino)pyrimidin-4(3H)-one => 5-amino-6-(5-phospho-D-ribosylamino)uracil + ammonium (EC 3.5.4.26)
   enzyme: diaminohydroxyphosphoribosylaminopyrimidine deaminase, encoded by evm.TU.contig_27491.2, EVM.TU.SUPERCONTIG_198.22
3. 5-amino-6-(5-phospho-D-ribosylamino)uracil + NADPH + H+ => 5-amino-6-(5-phospho-D-ribitylamino)uracil + NADP+ (EC 1.1.1.193)
   enzyme: 5-amino-6-(5-phosphoribosylamino)uracil reductase, encoded by EVM.TU.SUPERCONTIG_2508.1, EVM.TU.SUPERCONTIG_39.15, EVM.TU.SUPERCONTIG_39.16
4. 5-amino-6-(5-phospho-D-ribitylamino)uracil + H2O => 5-amino-6-(D-ribitylamino)uracil + phosphate (EC 3.1.3.104)
   enzyme: 5-amino-6-(5-phospho-D-ribitylamino)uracil phosphatase, encoded by EVM.TU.SUPERCONTIG_123.9, EVM.TU.SUPERCONTIG_74.45, EVM.TU.SUPERCONTIG_19.87
5. D-ribulose 5-phosphate => H+ + formate + 1-deoxy-L-glycero-tetrulose 4-phosphate (EC 4.1.99.12)
   enzyme: 3,4-dihydroxy-2-butanone-4-phosphate synthase, encoded by EVM.TU.SUPERCONTIG_42.25
6. 5-amino-6-(D-ribitylamino)uracil + 1-deoxy-L-glycero-tetrulose 4-phosphate => H+ + 6,7-dimethyl-8-(1-D-ribityl)lumazine + phosphate + 2 H2O (EC 2.5.1.78)
   enzyme: 6,7-dimethyl-8-ribityllumazine synthase, encoded by EVM.TU.SUPERCONTIG_9.245
   follows step 4
7. H+ + 2 6,7-dimethyl-8-(1-D-ribityl)lumazine => 5-amino-6-(D-ribitylamino)uracil + riboflavin (EC 2.5.1.9)
   enzyme: riboflavin synthase, encoded by EVM.TU.SUPERCONTIG_34.159, EVM.TU.SUPERCONTIG_34.160
8. ATP + riboflavin => FMN + ADP + H+ (EC 2.7.1.26)
   enzyme: riboflavin kinase, encoded by EVM.TU.SUPERCONTIG_27.119, EVM.TU.SUPERCONTIG_4.47
9. FMN + ATP + H+ <=> FAD + diphosphate (EC 2.7.7.2)
   enzyme: FMN adenylyltransferase, encoded by EVM.TU.SUPERCONTIG_60.91

Genes (17): EVM.TU.SUPERCONTIG_252.19, EVM.TU.SUPERCONTIG_42.25, EVM.TU.SUPERCONTIG_55.69, evm.TU.contig_27491.2, EVM.TU.SUPERCONTIG_198.22, EVM.TU.SUPERCONTIG_2508.1, EVM.TU.SUPERCONTIG_39.15, EVM.TU.SUPERCONTIG_39.16, EVM.TU.SUPERCONTIG_123.9, EVM.TU.SUPERCONTIG_74.45, EVM.TU.SUPERCONTIG_19.87, EVM.TU.SUPERCONTIG_9.245, EVM.TU.SUPERCONTIG_34.159, EVM.TU.SUPERCONTIG_34.160, EVM.TU.SUPERCONTIG_27.119, EVM.TU.SUPERCONTIG_4.47, EVM.TU.SUPERCONTIG_60.91

Pathway name: flavin biosynthesis I (bacteria and plants)

Identifier: RIBOSYN2-PWY
Synonyms: riboflavin, FMN and FAD biosynthesis; vitamin B2 biosynthesis
Pathway class: Flavin Biosynthesis
Evidence in the reference record: experimental

Summary (from the reference record of this pathway):
General background: Riboflavin (vitamin B2) is produced exclusively in microorganisms and plants and has to be taken up by humans through their diet. In addition, a large amount of riboflavin is manufactured biotechnically to satisfy the need for this vitamin in human and animal nutrition and as a food colorant [PMID 16010344]. Riboflavin is the precursor for the flavocoenzymes FMN and FAD which constitute essential cofactors in crucial life processes in all organisms such as electron transport, photosynthesis, fatty acid oxidation and vitamin metabolism [PMID 16183635]. About the pathway: The biosynthesis of riboflavin is fed by two branches and is built from one molecule of GTP and two molecules of ribulose 5-phosphate. The first committed step in the pathway is catalyzed by GTP cyclohydrolase II which is a bifunctional enzyme also expressing 3,4-dihydroxy-2-butanone 4-phosphate synthase activity. Therefore the enzyme catalyzes the first steps in both branches, i.e. the formation of the pyrimidine and of the carbohydrate from GTP and ribulose-5-phosphate, respectively [PMID 7642114] [PMID 10783978]. The deamination of the reaction product 2,5-diamino-6-ribosylamino-4(3H)-pyrimidinone 5'-phosphate to form 5-amino-6-ribosylamino-2,4(1H,3H)-pyrimidinedione 5'-phosphate is carried out by diaminohydroxyphosphoribosylaminopyrimidine deaminase which activity has been demonstrated in Arabidopsis thaliana [PMID 15208317]. The further metabolization to 5-amino-6-ribitylamino-2,4(1H,3H)-pyrimidinedione occurs by the consecutive action of a reductase and a phosphatase which both have not yet been identified in Arabidopsis. The condensation of that pyrimidine derivative with 3,4-dihydroxy-2-butanone-4-phosphate (from the ribulose 5-phosphate branch) to afford 6,7-dimethyl-8-ribityllumazine is carried out by 6,7-dimethyl-8-ribityllumazine (DMRL) synthase [PMID 10419541], an enzyme with a complex structure of 60 identical 16.5-kDa subunits [PMID 10595538]. The following dismutation of 6,7-dimethyl-8-ribityllumazine to form riboflavin is catalyzed by riboflavin synthase. The dismutation side-product 5-amino-6-ribitylamino-2,4(1H,3H)-pyrimidinedione is than recycled and fed back to the riboflavin biosynthetic route [PMID 15927885]. Beyond the scope of riboflavin biosynthesis the formation of the flavocoenzymes FMN and FAD is catalyzed by two phosphotransferases, i.e. riboflavin kinase and FMN adenylyltransferase, respectively. The former enzyme has been identified and characterized in Arabidopsis actually demonstrating the bifunctional nature of the enzyme as riboflavin synthase/FMN hydrolase [PMID 16183635].
